Glutamine biosynthesis in Aromatoleum aromaticum EbN1

Genome GCF_000025965.1 (Betaproteobacteria); 6 of 6 orthologous groups present.

- GdhA, Glutamate dehydrogenase (COG0334; EC 1.4.1.2;EC 1.4.1.4): EBN1_RS15330 (WP_011238883.1, 447 aa)
  L-glutamate + NAD(+) + H2O = 2-oxoglutarate + NH4(+) + NADH + H(+); L-glutamate + NADP(+) + H2O = 2-oxoglutarate + NH4(+) + NADPH + H(+)
- GlnA, Glutamine synthetase (COG0174; EC 6.3.1.2): EBN1_RS11600 (WP_011238145.1, 469 aa)
  L-glutamate + NH4(+) + ATP = L-glutamine + ADP + phosphate + H(+)
- GltB1, Glutamate synthase domain 1 (COG0067; EC 1.4.1.13): EBN1_RS06265 (WP_011237087.1, 1561 aa)
  2 L-glutamate + NADP(+) = L-glutamine + 2-oxoglutarate + NADPH + H(+)
- GltB2, Glutamate synthase domain 2 (COG0069; EC 1.4.1.13): EBN1_RS06265 (WP_011237087.1, 1561 aa)
  2 L-glutamate + NADP(+) = L-glutamine + 2-oxoglutarate + NADPH + H(+)
- GltB3, Glutamate synthase domain 3 (COG0070; EC 1.4.1.13): EBN1_RS06265 (WP_011237087.1, 1561 aa)
  2 L-glutamate + NADP(+) = L-glutamine + 2-oxoglutarate + NADPH + H(+)
- GltD, NADPH-dependent glutamate synthase small chain (COG0493; EC 1.4.1.13): EBN1_RS06260 (WP_011237086.1, 487 aa), EBN1_RS12935 (WP_011238404.1, 595 aa), EBN1_RS14960 (WP_011238809.1, 853 aa), EBN1_RS16465 (WP_011239103.1, 686 aa), EBN1_RS21825 (WP_011255089.1, 595 aa)
  2 L-glutamate + NADP(+) = L-glutamine + 2-oxoglutarate + NADPH + H(+)
